Organism: Homo sapiens

Components:
SLC31A2 (Protein SLC31A2, UniProt O15432)
ABHD16A (Phosphatidylserine lipase ABHD16A, UniProt O95870)
CMTM5 (CKLF-like MARVEL transmembrane domain-containing protein 5, UniProt Q96DZ9)

hu.MAP: huMAP3_06784.1
Evidence: machine learning method evidence used in automatic assertion (ECO:0008004)

Complex: Predicted complex ABHD16A-CMTM5-SLC31A2
Complex Portal accession: CPX-12266